# Thyroid hormone synthesis - Cavia porcellus (domestic guinea pig)
KEGG pathway cpoc04918
Organism: Cavia porcellus (domestic guinea pig) (Eukaryotes > Animals > Mammals > Rodents)
Projected from a reference pathway through KEGG orthologs, so not all of it need apply to this organism.
Class: Organismal Systems > Endocrine system

Thyroid hormones triiodothyronine (T3) and thyroxine (T4) are essential for normal development, growth and metabolic homeostasis in all vertebrates, and synthesized in the thyroid gland. The functional unit of the thyroid gland is the follicle, delimited by a monolayer of thyrocytes. Polarized thyrocytes surround the follicular lumen; with their basal and apical surfaces facing the bloodstream and the lumen, respectively. To synthesize thyroid hormones, thyrocytes take up iodide at their basal side and concentrate it into the lumen. They also secrete in this lumen the specialized protein thyroglobulin (TG) which serves as a store for the hormones. In the follicular lumen oxidation of iodine, iodination of tyrosines (MIT, 3-monoiodotyrosine; DIT, 3,5-diiodotyrosine) and coupling of iodotyrosines takes place on tyrosine residues in TG, resulting in T3 and T4 synthesis. Iodinated TG is resorbed through the apical membrane and degraded to form T3/T4 in lysosomes; the T3/T4 is then secreted through the basal membrane.

Interactions and regulation (reference wiring, genes placed by orthology):
- Tshb/Cga activates Tshr.
- Tshr activates 100732158 [GNAS]/100732436 [GNAS] and Gnaq.
- Gnaq activates Plcb2 group (Plcb2, Plcb3, Plcb4, Plcb1).
- Plcb2 group activates Diacylglycerol and D-myo-Inositol 1,4,5-trisphosphate.
- D-myo-Inositol 1,4,5-trisphosphate activates Itpr1/Itpr2/Itpr3.
- Diacylglycerol activates Prkca/Prkcb/Prkcg.
- Prkca/Prkcb/Prkcg activates Pax8 and Creb1 group (Creb1, Atf2, Atf4, Creb3l2, Creb3l3, Creb3l4, Creb3, Creb3l1, Creb5, Atf6b).
- Creb1 group induces expression of Tg.
- Pax8 induces expression of Tg.
- 100732158 [GNAS]/100732436 [GNAS] activates Adcy1 group (Adcy1, Adcy2, Adcy3, Adcy4, Adcy5, Adcy6, Adcy7, Adcy8, Adcy9).
- Adcy1 group activates 3',5'-Cyclic AMP.
- 3',5'-Cyclic AMP activates Prkacb/Prkaca.
- Prkacb/Prkaca activates Pax8 and Creb1 group.
- Asgr1/Asgr2 binds Tg.
- Duoxa2 activates Duox2/Duox1.
- 3-Iodo-L-tyrosine binds Tg.
- 3,5-Diiodo-L-tyrosine binds Tg.
- Triiodothyronine binds Tg.
- Thyroxine binds Tg.
- Lrp2 binds Tg.

Genes:
- Gsr (100718789): glutathione reductase, mitochondrial [K00383; EC 1.8.1.7]
- Tpo (100723704): LOW QUALITY PROTEIN: thyroid peroxidase [K00431; EC 1.11.1.8]
- Gpx8 (100714207): probable glutathione peroxidase 8 [K00432; EC 1.11.1.9]
- Gpx2 (100714682): LOW QUALITY PROTEIN: glutathione peroxidase 2 [K00432; EC 1.11.1.9]
- Gpx5 (100717332): epididymal secretory glutathione peroxidase isoform X3 [K00432; EC 1.11.1.9]
- 100717614: glutathione peroxidase 6 [K00432; EC 1.11.1.9]
- Gpx7 (100724716): glutathione peroxidase 7 [K00432; EC 1.11.1.9]
- Gpx1 (100729115): glutathione peroxidase 1 [K00432; EC 1.11.1.9]
- Gpx3 (100732539): glutathione peroxidase 3 [K00432; EC 1.11.1.9]
- Fxyd2 (100730279): sodium/potassium-transporting ATPase subunit gamma isoform X5 [K01538]
- Atp1a1 (100192382): sodium/potassium-transporting ATPase subunit alpha-1 [K01539; EC 7.2.2.13]
- Atp1a3 (100712985): sodium/potassium-transporting ATPase subunit alpha-3 [K01539; EC 7.2.2.13]
- Atp1a2 (100729524): sodium/potassium-transporting ATPase subunit alpha-2 [K01539; EC 7.2.2.13]
- 100729796: LOW QUALITY PROTEIN: sodium/potassium-transporting ATPase subunit alpha-4 [K01539; EC 7.2.2.13]
- Atp1b1 (100135483): sodium/potassium-transporting ATPase subunit beta-1 [K01540]
- Atp1b3 (100135484): sodium/potassium-transporting ATPase subunit beta-3 [K01540]
- Atp1b4 (100713904): protein ATP1B4 isoform X2 [K01540]
- Atp1b2 (100733951): sodium/potassium-transporting ATPase subunit beta-2 [K01540]
- Prkca (100713627): protein kinase C alpha type [K02677; EC 2.7.11.13]
- Tshr (100721620): thyrotropin receptor [K04249]
- Prkacb (100712694): cAMP-dependent protein kinase catalytic subunit beta isoform X1 [K04345; EC 2.7.11.11]
- Prkaca (100735694): cAMP-dependent protein kinase catalytic subunit alpha isoform X1 [K04345; EC 2.7.11.11]
- Atf4 (100732296): cyclic AMP-dependent transcription factor ATF-4 [K04374]
- Atf2 (100726889): LOW QUALITY PROTEIN: cyclic AMP-dependent transcription factor ATF-2 [K04450]
- 100732158: guanine nucleotide-binding protein G(s) subunit alpha [K04632]
- 100732436: guanine nucleotide-binding protein G(s) subunit alpha [K04632]
- Gnaq (100714586): guanine nucleotide-binding protein G(q) subunit alpha [K04634]
- Itpr1 (100713023): inositol 1,4,5-trisphosphate receptor type 1 isoform X1 [K04958]
- Itpr2 (100717278): LOW QUALITY PROTEIN: inositol 1,4,5-trisphosphate receptor type 2 [K04959]
- Itpr3 (100729184): inositol 1,4,5-trisphosphate receptor type 3 isoform X2 [K04960]
- Tshb (100721947): thyrotropin subunit beta [K05251]
- Plcb2 (100714143): 1-phosphatidylinositol 4,5-bisphosphate phosphodiesterase beta-2 isoform X4 [K05858; EC 3.1.4.11]
- Plcb3 (100727662): 1-phosphatidylinositol 4,5-bisphosphate phosphodiesterase beta-3 isoform X1 [K05858; EC 3.1.4.11]
- Plcb4 (100729394): 1-phosphatidylinositol 4,5-bisphosphate phosphodiesterase beta-4 isoform X1 [K05858; EC 3.1.4.11]
- Plcb1 (100730572): 1-phosphatidylinositol 4,5-bisphosphate phosphodiesterase beta-1 isoform X1 [K05858; EC 3.1.4.11]
- Creb1 (100727326): cyclic AMP-responsive element-binding protein 1 isoform X2 [K05870]
- Lrp2 (100713603): LOW QUALITY PROTEIN: low-density lipoprotein receptor-related protein 2 [K06233]
- Adcy1 (100715672): adenylate cyclase type 1 [K08041; EC 4.6.1.1]
- Adcy2 (100731999): adenylate cyclase type 2 isoform X1 [K08042; EC 4.6.1.1]
- Adcy3 (100725667): adenylate cyclase type 3 [K08043; EC 4.6.1.1]
- Adcy4 (100715532): adenylate cyclase type 4 [K08044; EC 4.6.1.1]
- Adcy5 (100714732): adenylate cyclase type 5 isoform X1 [K08045; EC 4.6.1.1]
- Adcy6 (100731224): adenylate cyclase type 6 isoform X1 [K08046; EC 4.6.1.1]
- Adcy7 (100726699): adenylate cyclase type 7 [K08047; EC 4.6.1.1]
- Adcy8 (100722340): adenylate cyclase type 8 isoform X1 [K08048; EC 4.6.1.1]
- Adcy9 (100717226): adenylate cyclase type 9 isoform X2 [K08049; EC 4.6.1.1]
- Canx (100726237): calnexin [K08054]
- Cga (100135499): glycoprotein hormones alpha chain [K08522]
- Creb5 (100719318): cyclic AMP-responsive element-binding protein 5 [K09047]
- Creb3l2 (100713963): cyclic AMP-responsive element-binding protein 3-like protein 2 [K09048]
- Creb3l3 (100728649): cyclic AMP-responsive element-binding protein 3-like protein 3 isoform X5 [K09048]
- Creb3l4 (100729390): cyclic AMP-responsive element-binding protein 3-like protein 4 [K09048]
- Creb3 (100731200): cyclic AMP-responsive element-binding protein 3 [K09048]
- Creb3l1 (100734327): cyclic AMP-responsive element-binding protein 3-like protein 1 [K09048]
- Atf6b (100726957): cyclic AMP-dependent transcription factor ATF-6 beta isoform X1 [K09049]
- Pax8 (100733862): paired box protein Pax-8 isoform X1 [K09293]
- Nkx2-1 (100728815): LOW QUALITY PROTEIN: thyroid transcription factor 1 [K09342]
- Hsp90b1 (100723767): endoplasmin isoform X2 [K09487]
- Hspa5 (100731108): 78 kDa glucose-regulated protein [K09490; EC 5.6.1.10]
- Pdia4 (100725231): protein disulfide-isomerase A4 [K09582; EC 5.3.4.1]
- Asgr1 (100714188): asialoglycoprotein receptor 1 [K10063]
- Asgr2 (100714463): asialoglycoprotein receptor 2 [K10064]
- Tg (100721233): thyroglobulin [K10809]
- Duox2 (100712930): dual oxidase 2 [K13411; EC 1.6.3.1, 1.11.1.-]
- Duox1 (100713662): dual oxidase 1 [K13411; EC 1.6.3.1, 1.11.1.-]
- Slc5a5 (100714457): sodium\/iodide cotransporter isoform X1 [K14385]
- Slc26a4 (100718397): pendrin [K14702]
- Alb (100379232): serum albumin [K16141]
- 100716898: iodotyrosine deiodinase 1-like [K17231; EC 1.21.1.1]
- Iyd (100728406): iodotyrosine deiodinase 1 [K17231; EC 1.21.1.1]
- Duoxa2 (100733797): dual oxidase maturation factor 2 [K17232]
- Prkcb (100717697): protein kinase C beta type [K19662; EC 2.7.11.13]
- Prkcg (100733947): protein kinase C gamma type isoform X2 [K19663; EC 2.7.11.13]
- Ttr (100735950): transthyretin [K20731]
- Serpina7 (100730068): LOW QUALITY PROTEIN: thyroxine-binding globulin [K20734]
